# Seita.4G270400 targets

Organism: Setaria italica
Source: PlantRegMap
Method: promoter motif matches that lie in conserved elements or pass the FunTFBS conservation filter

Targets with a functional binding site (FunTFBS) (26):
Seita.1G089200, Seita.2G001200, Seita.2G030600, Seita.2G076700, Seita.2G118800, Seita.2G153900, Seita.2G202200, Seita.3G043900, Seita.3G079400, Seita.3G100700, Seita.3G173200, Seita.3G297600, Seita.3G345100, Seita.4G025900, Seita.4G077000, Seita.5G169500, Seita.5G205700, Seita.6G058000, Seita.6G191200, Seita.6G203100, Seita.7G064200, Seita.7G213700, Seita.7G313600, Seita.8G078400, Seita.9G071000,
Seita.9G525500

Targets with a motif in a conserved element (55):
Seita.1G039700, Seita.1G121600, Seita.1G211300, Seita.1G307200, Seita.1G364300, Seita.2G115500, Seita.2G149100, Seita.2G243600, Seita.2G263700, Seita.2G305100, Seita.2G372300, Seita.3G142000, Seita.3G164500, Seita.3G178000, Seita.3G350200, Seita.3G374700, Seita.3G390200, Seita.4G052800, Seita.4G123800, Seita.4G241500, Seita.4G267900, Seita.5G129100, Seita.5G178600, Seita.5G182500, Seita.5G197800,
Seita.5G237300, Seita.5G276400, Seita.5G364500, Seita.5G388300, Seita.6G074500, Seita.6G098100, Seita.6G167500, Seita.6G194600, Seita.6G212400, Seita.6G217200, Seita.7G137600, Seita.7G197400, Seita.8G013200, Seita.8G120700, Seita.8G144400, Seita.8G184000, Seita.9G122100, Seita.9G132500, Seita.9G143200, Seita.9G262900, Seita.9G373800, Seita.9G382300, Seita.9G418900, Seita.9G419200, Seita.9G497200,
Seita.9G531800, Seita.9G578800, Seita.J013100, Seita.J016400, Seita.J021500
